UDP-alpha-D-glucuronate biosynthesis in Mesonia phycicola

Class: Nucleotide-sugar biosynthesis. Proteins placed by automatic annotation (unreviewed entries).

Sub-pathway: UDP-alpha-D-glucuronate from UDP-alpha-D-glucose
Step 1 of 1: UDP-glucose 6-dehydrogenase (EC 1.1.1.22). Genes: SAMN04488096_103249 (A0A1M6D0U5)
  UDP-alpha-D-glucose + 2 NAD(+) + H2O = UDP-alpha-D-glucuronate + 2 NADH + 3 H(+) [RHEA:23596]
